cytokinins 7-N-glucoside biosynthesis

Organism: Oryza sativa japonica
Source: OryzaCyc PMN 17 (computationally predicted pathway/genome database)

Reaction steps:
1. UDP-α-D-glucose + trans-zeatin-O-glucoside => H+ + trans-zeatin-O-glucoside-7-N-glucoside + UDP (EC 2.4.1; RXN-4736)
   enzyme: enzyme, encoded by Os07g0243000
2. UDP-α-D-glucose + cis-zeatin => H+ + cis-zeatin-7-N-glucoside + UDP (EC 2.4.1; RXN-4733)
   enzyme: enzyme, encoded by Os07g0243000
3. UDP-α-D-glucose + kinetin => H+ + kinetin-7-N-glucoside + UDP (EC 2.4.1; RXN-4731)
   enzyme: enzyme, encoded by Os07g0243000
4. UDP-α-D-glucose + benzyladenine => H+ + benzyladenine-7-N-glucoside + UDP (EC 2.4.1; RXN-4729)
   enzyme: enzyme, encoded by Os07g0243000
5. UDP-α-D-glucose + N6-dimethylallyladenine => H+ + isopentenyladenine-7-N-glucoside + UDP (EC 2.4.1; RXN-4727)
   enzyme: enzyme, encoded by Os07g0243000
6. UDP-α-D-glucose + dihydrozeatin => H+ + dihydrozeatin-7-N-glucose + UDP (EC 2.4.1; RXN-4724)
   no enzyme is linked to this step in the database
7. UDP-α-D-glucose + trans-zeatin => H+ + trans-zeatin-7-N-glucoside + UDP (EC 2.4.1; RXN-4721)
   enzyme: enzyme, encoded by Os07g0243000

Genes (1): Os07g0243000

Identifier: PWY-2881
Pathway class: Glycosylation; Cytokinin Biosynthesis; Metabolic Clusters
Linked pathways: cis-zeatin -> cis-zeatin biosynthesis; trans-zeatin -> trans-zeatin biosynthesis
References: PMID 15342621, 8235622

Summary:
Supporting evidence for this pathway in Oryza sativa Japonica Group: Enzyme(s) that catalyzes one or more of the key reactions in this pathway were predicted in Oryza sativa Japonica Group. Summary from MetaCyc: Several types of cytokinins conjugation exist which render cytokinins inactive: O-xylosylation, O-glucosylation, and N-glucosylation. When plants are subjected to high levels of cytokinin application, the major conjugate that forms is the 7-N-glucoside [PMID 15342621]. Moreover, unlike O-glucosides, the glucosylation of which is reversible through the action of glucosidases, 7-N- and 9-N-glucosides are resistant to glucosidases [PMID 8235622]. This, taken with N-glucosides accumulation in plant subjected to high doses of cytokinins, has led to the suggestion that N-glucosylation is involved in detoxification [PMID 15342621].
